Organism: Phytophthora aleatoria. Proteins placed by automatic annotation (unreviewed entries).

Sub-pathway: L-valine from pyruvate
Step 2 of 4: ketol-acid reductoisomerase (NADP(+)) (EC 1.1.1.86); ketol-acid reductoisomerase [NAD(P)(+)] (EC 1.1.1.383). Genes: JG688_00013362 (A0A8J5MDZ7)
  (2R)-2,3-dihydroxy-3-methylbutanoate + NADP(+) = (2S)-2-acetolactate + NADPH + H(+) [RHEA:22068]
  (2R,3R)-2,3-dihydroxy-3-methylpentanoate + NADP(+) = (S)-2-ethyl-2-hydroxy-3-oxobutanoate + NADPH + H(+) [RHEA:13493]
Step 3 of 4: dihydroxy-acid dehydratase (EC 4.2.1.9). Genes: JG688_00008805 (A0A8J5M741)
  (2R)-2,3-dihydroxy-3-methylbutanoate = 3-methyl-2-oxobutanoate + H2O [RHEA:24809]
  (2R,3R)-2,3-dihydroxy-3-methylpentanoate = (S)-3-methyl-2-oxopentanoate + H2O [RHEA:27694]
Step 3 of 4: dihydroxy-acid dehydratase (EC 4.2.1.9). Genes: JG688_00008806 (A0A8J5IXY6)
  (2R,3R)-2,3-dihydroxy-3-methylpentanoate = (S)-3-methyl-2-oxopentanoate + H2O [RHEA:27694]
  (2R)-2,3-dihydroxy-3-methylbutanoate = 3-methyl-2-oxobutanoate + H2O [RHEA:24809]

Pathway: L-valine biosynthesis (amino-acid biosynthesis) in Phytophthora aleatoria.
